One subsystem of AGORA2 Brachybacterium paraconglomeratum LC44, a genome-scale metabolic model of Brachybacterium paraconglomeratum LC44, version 2.01: 6 reactions and 7 genes.

- Arabinotriose + 2 H2O => 3 L-arabinose in the extracellular space. arabinotriose arabinosidase (EC 3.2.1.55), encoded by g.23654.CDS.434 or g.23654.CDS.214. MetaNetX MNXR80461.
- H2O + Stachyose <=> D-Galactose + Raffinose in the cytosol. a-galactosidase (stachyose) (EC 3.2.1.22), encoded by g.23654.CDS.3276 or g.23654.CDS.997. MetaNetX MNXR35877.
- H2O + Raffinose => D-Galactose + Sucrose in the cytosol. Raffinose galactohydrolase (EC 3.2.1.22), encoded by g.23654.CDS.997 or g.23654.CDS.3276. MetaNetX MNXR32322.
- H2O + Sucrose => D-Fructose + D-glucose in the cytosol. sucrose hydrolyzing enzyme (EC 3.2.1.26), encoded by g.23654.CDS.457 or g.23654.CDS.2172. MetaNetX MNXR93687.
- H2O + Raffinose => D-Fructose + Melibiose in the cytosol. raffinose hydrolyzing enzyme (EC 3.2.1.26), encoded by g.23654.CDS.805. MetaNetX MNXR84097.
- H2O + Melibiose => D-Galactose + D-glucose in the cytosol. a-galactosidase (melibiose) (EC 3.2.1.22), encoded by g.23654.CDS.997 or g.23654.CDS.3276. MetaNetX MNXR93706.

Genes: g.23654.CDS.434, g.23654.CDS.214, g.23654.CDS.997, g.23654.CDS.3276, g.23654.CDS.805, g.23654.CDS.457, g.23654.CDS.2172

Subsystem: Plant polysaccharide degradation